Carbohydrate-active enzymes of one genome, by CAZy family (locus or protein name [GenBank protein]).
Glycoside Hydrolases (GH) in 13 proteins; GlycosylTransferases (GT) in 22 proteins; Polysaccharide Lyases (PL) in 1 proteins; Carbohydrate Esterases (CE) in 2 proteins; Carbohydrate-Binding Modules (CBM) in 6 proteins

GH1 (2): D1F65_11420 (LacG) [AXR97265.1]; D1F65_01390 [AXR95450.1]
GH13 (2): D1F65_07920 [AXR96658.1]; D1F65_02390 (TreC) [AXR95635.1]
GH32 (1): D1F65_10550 [AXR97113.1]
GH73 (5): D1F65_05780 [AXR96261.1]; D1F65_05115 [AXR96132.1]; D1F65_09355 [AXR96927.1]; D1F65_12045 [AXR97874.1]; D1F65_13945 [AXR97734.1]
GH170 (1): D1F65_00985 [AXR97812.1]
GHnc (2): D1F65_10895 [AXR97171.1]; D1F65_13510 [AXR97652.1]
GT2 (5): D1F65_03380 [AXR95802.1]; D1F65_01345 [AXR95442.1]; D1F65_14055 (PgaC) [AXR97756.1]; D1F65_13480 [AXR97648.1]; D1F65_03720 [AXR95868.1]
GT4 (8): D1F65_02990 [AXR95731.1]; D1F65_13965 (GtfA) [AXR97738.1]; D1F65_05020 (fragment) [AXR96113.1]; D1F65_00820 [AXR95346.1]; D1F65_07645 (BshA) [AXR96606.1]; D1F65_00680 [AXR95318.1]; D1F65_00835 [AXR95349.1]; D1F65_02985 [AXR95730.1]
GT8 (1): D1F65_13960 (GtfB) [AXR97737.1]
GT26 (1): D1F65_03360 [AXR95798.1]
GT28 (2): D1F65_07440 [AXR96567.1]; D1F65_04900 [AXR96094.1]
GT51 (3): D1F65_07605 [AXR96598.1]; D1F65_10085 [AXR97026.1]; D1F65_09115 [AXR96884.1]
GT119 (2): D1F65_05430 [AXR96193.1]; D1F65_10820 [AXR97159.1]
PL8 (1): D1F65_11490 [AXR97278.1]
CE4 (1): D1F65_14065 (IcaB) [AXR97758.1]
CE9 (1): D1F65_03705 (NagA) [AXR95865.1]
CBM50 (4): D1F65_00575 [AXR95298.1]; D1F65_04015 [AXR95925.1]; D1F65_06485 [AXR96388.1]; D1F65_07775 (EbpS) [AXR96630.1]
CBM50+CBM50 (1): D1F65_03520 [AXR95829.1]
CBM50+CBM50+CBM50 (1): D1F65_02335 [AXR95625.1]

The entry described above is Staphylococcus aureus CFBR-105.